Pathway: O-Antigen repeat unit biosynthesis - Gordonia amicalis
KEGG pathway gami00542
Organism: Gordonia amicalis (Prokaryotes > Bacteria > Actinomycetota > Gordonia)
Derived from the reference map by orthology, which does not show that the pathway is active here.
Class: Metabolism > Glycan biosynthesis and metabolism

Genes
  IHQ52_12265: undecaprenyl/decaprenyl-phosphate alpha-N-acetylglucosaminyl 1-phosphate transferase [K02851; EC 2.7.8.33, 2.7.8.35]
